L-methionine biosynthesis via de novo pathway in Mycobacterium cookii

Class: Amino-acid biosynthesis. Proteins placed by automatic annotation (unreviewed entries).

Sub-pathway: L-homoserine from L-aspartate
Step 1 of 3: aspartate kinase (EC 2.7.2.4). Genes: ask (MCOO_28780, A0A7I7KY26)
  L-aspartate + ATP = 4-phospho-L-aspartate + ADP [RHEA:23776]
Step 2 of 3: aspartate-semialdehyde dehydrogenase (EC 1.2.1.11). Genes: asd (MCOO_28770, A0A7I7KZV0)
  L-aspartate 4-semialdehyde + phosphate + NADP(+) = 4-phospho-L-aspartate + NADPH + H(+) [RHEA:24284]
Step 3 of 3: homoserine dehydrogenase (EC 1.1.1.3). Genes: hom (MCOO_17470, A0A7I7KWK1)
  L-homoserine + NAD(+) = L-aspartate 4-semialdehyde + NADH + H(+) [RHEA:15757]
  L-homoserine + NADP(+) = L-aspartate 4-semialdehyde + NADPH + H(+) [RHEA:15761]

Sub-pathway: O-acetyl-L-homoserine from L-homoserine
Step 1 of 1: homoserine O-acetyltransferase (EC 2.3.1.31). Genes: metX (MCOO_43780, A0A7I7L2L7)
  L-homoserine + acetyl-CoA = O-acetyl-L-homoserine + CoA [RHEA:13701]

Sub-pathway: O-succinyl-L-homoserine from L-homoserine
Step 1 of 1: homoserine O-succinyltransferase (EC 2.3.1.46). Genes: metAS (MCOO_29930, A0A7I7KZN8)
  L-homoserine + succinyl-CoA = O-succinyl-L-homoserine + CoA [RHEA:22008]

Sub-pathway: L-homocysteine from O-succinyl-L-homoserine
Step 1 of 1. Genes: metZ (MCOO_37620, A0A7I7L134)
  O-succinyl-L-homoserine + hydrogen sulfide = L-homocysteine + succinate [RHEA:27826]

Sub-pathway: L-methionine from L-homocysteine (MetE route)
Step 1 of 1: 5-methyltetrahydropteroyltriglutamate--homocysteine S-methyltransferase (EC 2.1.1.14). Genes: metE (MCOO_19860, A0A7I7KWM3)
  5-methyltetrahydropteroyltri-L-glutamate + L-homocysteine = tetrahydropteroyltri-L-glutamate + L-methionine [RHEA:21196]

Sub-pathway: L-methionine from L-homocysteine (MetH route)
Step 1 of 1: methionine synthase (EC 2.1.1.13). Genes: MCOO_11340 (A0A7I7KTR2)
  (6S)-5-methyl-5,6,7,8-tetrahydrofolate + L-homocysteine = (6S)-5,6,7,8-tetrahydrofolate + L-methionine [RHEA:11172]
